DUMP biosynthesis in Aeromicrobium fastidiosum

Class: Pyrimidine metabolism. Proteins placed by automatic annotation (unreviewed entries).

Sub-pathway: dUMP from dCTP
Step 1 of 1: dCTP deaminase (dUMP-forming) (EC 3.5.4.30). Genes: dcd (ESP62_003000, A0A641AQ05)
  dCTP + 2 H2O = dUMP + NH4(+) + diphosphate [RHEA:19205]

Sub-pathway: dUMP from dCTP (dUTP route)
Step 2 of 2: dUTP diphosphatase (EC 3.6.1.23). Genes: dut (ESP62_010690, A0A641AJC1)
  dUTP + H2O = dUMP + diphosphate + H(+) [RHEA:10248]
